A KEGG organism pathway
Organism: Planococcus sp. Y42 (Prokaryotes > Bacteria > Bacilli > Planococcus)
Projected from a reference pathway through KEGG orthologs, so not all of it need apply to this organism.

## Reaction sequence 1
1. Pyruvate + Thiamin diphosphate => 2-(alpha-Hydroxyethyl)thiamine diphosphate. Pyruvate + Thiamin diphosphate <=> 2-(alpha-Hydroxyethyl)thiamine diphosphate + CO2 (R00014, EC 1.2.4.1). Catalysed by pyruvate dehydrogenase E1 component subunit alpha: B0X71_12625; pyruvate dehydrogenase E1 component subunit beta: B0X71_12620.
2. 2-(alpha-Hydroxyethyl)thiamine diphosphate + Enzyme N6-(lipoyl)lysine <=> [Dihydrolipoyllysine-residue acetyltransferase] S-acetyldihydrolipoyllysine + Thiamin diphosphate (R03270, EC 1.2.4.1). Catalysed by pyruvate dehydrogenase E1 component subunit alpha: B0X71_12625; pyruvate dehydrogenase E1 component subunit beta: B0X71_12620.
3. [Dihydrolipoyllysine-residue acetyltransferase] S-acetyldihydrolipoyllysine => Acetyl-CoA + Enzyme N6-(dihydrolipoyl)lysine. Acetyl-CoA + Enzyme N6-(dihydrolipoyl)lysine <=> CoA + [Dihydrolipoyllysine-residue acetyltransferase] S-acetyldihydrolipoyllysine (R02569, EC 2.3.1.12). Catalysed by pyruvate dehydrogenase E2 component (dihydrolipoyllysine-residue acetyltransferase): B0X71_17440, B0X71_12615.
  Alternative to steps 1-3: Pyruvate => Acetyl-CoA. Pyruvate + CoA + NAD+ <=> Acetyl-CoA + CO2 + NADH + H+ (R00209, EC 1.2.1.104). Catalysed by pyruvate dehydrogenase E1 component subunit alpha: B0X71_12625; pyruvate dehydrogenase E1 component subunit beta: B0X71_12620; dihydrolipoyl dehydrogenase: B0X71_07985, B0X71_12610; pyruvate dehydrogenase E2 component (dihydrolipoyllysine-residue acetyltransferase): B0X71_17440, B0X71_12615.
4. Enzyme N6-(dihydrolipoyl)lysine <=> Enzyme N6-(lipoyl)lysine. Enzyme N6-(dihydrolipoyl)lysine + NAD+ <=> Enzyme N6-(lipoyl)lysine + NADH + H+ (R07618, EC 1.8.1.4). Catalysed by dihydrolipoyl dehydrogenase: B0X71_07985, B0X71_12610.

## Reaction sequence 2
1. Glycine + Lipoylprotein <=> [Protein]-S8-aminomethyldihydrolipoyllysine + CO2 (R03425, EC 1.4.4.2). Catalysed by glycine cleavage system P protein (glycine dehydrogenase) subunit 1: B0X71_07850; glycine cleavage system P protein (glycine dehydrogenase) subunit 2: B0X71_07855.
2. [Protein]-S8-aminomethyldihydrolipoyllysine + Tetrahydrofolate <=> Dihydrolipoylprotein + 5,10-Methylenetetrahydrofolate + Ammonia (R04125, EC 2.1.2.10). Catalysed by glycine cleavage system T protein (aminomethyltransferase): B0X71_07845.
3. Dihydrolipoylprotein <=> Lipoylprotein. Dihydrolipoylprotein + NAD+ <=> Lipoylprotein + NADH + H+ (R03815, EC 1.8.1.4). Catalysed by dihydrolipoyl dehydrogenase: B0X71_07985, B0X71_12610.
4. From the substrate of step 2: Glycine + Tetrahydrofolate => Ammonia + 5,10-Methylenetetrahydrofolate. Glycine + Tetrahydrofolate + NAD+ <=> 5,10-Methylenetetrahydrofolate + Ammonia + CO2 + NADH + H+ (R01221, EC 1.4.1.27). Catalysed by glycine cleavage system P protein (glycine dehydrogenase) subunit 1: B0X71_07850; glycine cleavage system P protein (glycine dehydrogenase) subunit 2: B0X71_07855; dihydrolipoyl dehydrogenase: B0X71_07985, B0X71_12610; glycine cleavage system T protein (aminomethyltransferase): B0X71_07845; glycine cleavage system H protein: B0X71_05930.

## Reaction sequence 3
1. Octanoyl-[acp] => [Glycine cleavage system H]-N6-octanoyl-L-lysine. Octanoyl-[acp] + Glycine cleavage system H <=> [Glycine cleavage system H]-N6-octanoyl-L-lysine + Acyl-carrier protein (R12428, EC 2.3.1.181). Catalysed by lipoyl(octanoyl) transferase: B0X71_04205.
2. [Glycine cleavage system H]-N6-octanoyl-L-lysine => Dihydrolipoylprotein. [Glycine cleavage system H]-N6-octanoyl-L-lysine + [Fe-S] cluster scaffold protein carrying a [4Fe-4S]2+ cluster + 2 S-Adenosyl-L-methionine + 2 Reduced [2Fe-2S] ferredoxin + 8 H+ <=> Dihydrolipoylprotein + [Fe-S] cluster scaffold protein + 2 Hydrogen sulfide + 4 Fe2+ + 2 L-Methionine + 2 5'-Deoxyadenosine + 2 Oxidized [2Fe-2S] ferredoxin (R12424, EC 2.8.1.8). Catalysed by lipoyl synthase: B0X71_04210.
3. Dihydrolipoylprotein => Enzyme N6-(dihydrolipoyl)lysine. Dihydrolipoylprotein + Lipoyl-carrier protein E2 <=> Glycine cleavage system H + Enzyme N6-(dihydrolipoyl)lysine (R12432, EC 2.3.1.204). Catalysed by lipoyl-[GcvH]:protein N-lipoyltransferase: B0X71_15295.

## Further reactions
  [Lipoyl-carrier protein E2]-N6-octanoyl-L-lysine => Enzyme N6-(dihydrolipoyl)lysine. [Lipoyl-carrier protein E2]-N6-octanoyl-L-lysine + [Fe-S] cluster scaffold protein carrying a [4Fe-4S]2+ cluster + 2 S-Adenosyl-L-methionine + 2 Reduced [2Fe-2S] ferredoxin + 8 H+ <=> Enzyme N6-(dihydrolipoyl)lysine + [Fe-S] cluster scaffold protein + 2 Hydrogen sulfide + 4 Fe2+ + 2 L-Methionine + 2 5'-Deoxyadenosine + 2 Oxidized [2Fe-2S] ferredoxin (R12423, EC 2.8.1.8). Catalysed by lipoyl synthase: B0X71_04210.
  Links Enzyme N6-(dihydrolipoyl)lysine + 2-Methylpropanoyl-CoA and [Dihydrolipoyllysine-residue (2-methylpropanoyl)transferase] S-(2-methylpropanoyl)dihydrolipoyllysine. 2-Methylpropanoyl-CoA + Enzyme N6-(dihydrolipoyl)lysine <=> CoA + [Dihydrolipoyllysine-residue (2-methylpropanoyl)transferase] S-(2-methylpropanoyl)dihydrolipoyllysine (R02662, EC 2.3.1.168). Catalysed by 2-oxoisovalerate dehydrogenase E2 component (dihydrolipoyl transacylase): B0X71_08000.
  Links Enzyme N6-(dihydrolipoyl)lysine + (S)-2-Methylbutanoyl-CoA and [Dihydrolipoyllysine-residue (2-methylpropanoyl)transferase] S-(2-methylbutanoyl)dihydrolipoyllysine. (S)-2-Methylbutanoyl-CoA + Enzyme N6-(dihydrolipoyl)lysine <=> CoA + [Dihydrolipoyllysine-residue (2-methylpropanoyl)transferase] S-(2-methylbutanoyl)dihydrolipoyllysine (R03174, EC 2.3.1.168). Catalysed by 2-oxoisovalerate dehydrogenase E2 component (dihydrolipoyl transacylase): B0X71_08000.
  Links Enzyme N6-(dihydrolipoyl)lysine + 3-Methylbutanoyl-CoA and [Dihydrolipoyllysine-residue (2-methylpropanoyl)transferase] S-(3-methylbutanoyl)dihydrolipoyllysine. 3-Methylbutanoyl-CoA + Enzyme N6-(dihydrolipoyl)lysine <=> CoA + [Dihydrolipoyllysine-residue (2-methylpropanoyl)transferase] S-(3-methylbutanoyl)dihydrolipoyllysine (R04097, EC 2.3.1.168). Catalysed by 2-oxoisovalerate dehydrogenase E2 component (dihydrolipoyl transacylase): B0X71_08000.
  2-Oxoglutarate + Thiamin diphosphate => 3-Carboxy-1-hydroxypropyl-ThPP. 2-Oxoglutarate + Thiamin diphosphate <=> 3-Carboxy-1-hydroxypropyl-ThPP + CO2 (R00621, EC 1.2.4.2). Catalysed by 2-oxoglutarate dehydrogenase E1 component: B0X71_10780.
  3-Carboxy-1-hydroxypropyl-ThPP + Enzyme N6-(lipoyl)lysine <=> [Dihydrolipoyllysine-residue succinyltransferase] S-succinyldihydrolipoyllysine + Thiamin diphosphate (R03316, EC 1.2.4.2). Catalysed by 2-oxoglutarate dehydrogenase E1 component: B0X71_10780.
  Links Thiamin diphosphate + 3-Methyl-2-oxobutanoic acid and 2-Methyl-1-hydroxypropyl-ThPP. 3-Methyl-2-oxobutanoic acid + Thiamin diphosphate <=> 2-Methyl-1-hydroxypropyl-ThPP + CO2 (R07599, EC 1.2.4.4). Catalysed by 2-oxoisovalerate dehydrogenase E1 component subunit alpha: B0X71_07990; 2-oxoisovalerate dehydrogenase E1 component subunit beta: B0X71_07995.
  Links 2-Methyl-1-hydroxypropyl-ThPP + Enzyme N6-(lipoyl)lysine and Thiamin diphosphate + [Dihydrolipoyllysine-residue (2-methylpropanoyl)transferase] S-(2-methylpropanoyl)dihydrolipoyllysine. 2-Methyl-1-hydroxypropyl-ThPP + Enzyme N6-(lipoyl)lysine <=> [Dihydrolipoyllysine-residue (2-methylpropanoyl)transferase] S-(2-methylpropanoyl)dihydrolipoyllysine + Thiamin diphosphate (R07600, EC 1.2.4.4). Catalysed by 2-oxoisovalerate dehydrogenase E1 component subunit alpha: B0X71_07990; 2-oxoisovalerate dehydrogenase E1 component subunit beta: B0X71_07995.
  Links Thiamin diphosphate + 4-Methyl-2-oxopentanoate and 3-Methyl-1-hydroxybutyl-ThPP. 4-Methyl-2-oxopentanoate + Thiamin diphosphate <=> 3-Methyl-1-hydroxybutyl-ThPP + CO2 (R07601, EC 1.2.4.4). Catalysed by 2-oxoisovalerate dehydrogenase E1 component subunit alpha: B0X71_07990; 2-oxoisovalerate dehydrogenase E1 component subunit beta: B0X71_07995.
  Links 3-Methyl-1-hydroxybutyl-ThPP + Enzyme N6-(lipoyl)lysine and Thiamin diphosphate + [Dihydrolipoyllysine-residue (2-methylpropanoyl)transferase] S-(3-methylbutanoyl)dihydrolipoyllysine. 3-Methyl-1-hydroxybutyl-ThPP + Enzyme N6-(lipoyl)lysine <=> [Dihydrolipoyllysine-residue (2-methylpropanoyl)transferase] S-(3-methylbutanoyl)dihydrolipoyllysine + Thiamin diphosphate (R07602, EC 1.2.4.4). Catalysed by 2-oxoisovalerate dehydrogenase E1 component subunit alpha: B0X71_07990; 2-oxoisovalerate dehydrogenase E1 component subunit beta: B0X71_07995.
  Links Thiamin diphosphate + (S)-3-Methyl-2-oxopentanoic acid and 2-Methyl-1-hydroxybutyl-ThPP. (S)-3-Methyl-2-oxopentanoic acid + Thiamin diphosphate <=> 2-Methyl-1-hydroxybutyl-ThPP + CO2 (R07603, EC 1.2.4.4). Catalysed by 2-oxoisovalerate dehydrogenase E1 component subunit alpha: B0X71_07990; 2-oxoisovalerate dehydrogenase E1 component subunit beta: B0X71_07995.
  Links 2-Methyl-1-hydroxybutyl-ThPP + Enzyme N6-(lipoyl)lysine and Thiamin diphosphate + [Dihydrolipoyllysine-residue (2-methylpropanoyl)transferase] S-(2-methylbutanoyl)dihydrolipoyllysine. 2-Methyl-1-hydroxybutyl-ThPP + Enzyme N6-(lipoyl)lysine <=> [Dihydrolipoyllysine-residue (2-methylpropanoyl)transferase] S-(2-methylbutanoyl)dihydrolipoyllysine + Thiamin diphosphate (R07604, EC 1.2.4.4). Catalysed by 2-oxoisovalerate dehydrogenase E1 component subunit alpha: B0X71_07990; 2-oxoisovalerate dehydrogenase E1 component subunit beta: B0X71_07995.
  [Dihydrolipoyllysine-residue succinyltransferase] S-glutaryldihydrolipoyllysine => Enzyme N6-(dihydrolipoyl)lysine + Glutaryl-CoA. Glutaryl-CoA + Enzyme N6-(dihydrolipoyl)lysine <=> CoA + [Dihydrolipoyllysine-residue succinyltransferase] S-glutaryldihydrolipoyllysine (R02571, EC 2.3.1.61). Catalysed by 2-oxoglutarate dehydrogenase E2 component (dihydrolipoamide succinyltransferase): B0X71_10775.
  [Dihydrolipoyllysine-residue succinyltransferase] S-succinyldihydrolipoyllysine => Succinyl-CoA + Enzyme N6-(dihydrolipoyl)lysine. Succinyl-CoA + Enzyme N6-(dihydrolipoyl)lysine <=> CoA + [Dihydrolipoyllysine-residue succinyltransferase] S-succinyldihydrolipoyllysine (R02570, EC 2.3.1.61). Catalysed by 2-oxoglutarate dehydrogenase E2 component (dihydrolipoamide succinyltransferase): B0X71_10775.
  (R)-Lipoate => Lipoyl-AMP. ATP + (R)-Lipoate <=> Diphosphate + Lipoyl-AMP (R07770, EC 6.3.1.20). Catalysed by lipoate---protein ligase: B0X71_05315.
  Octanoic acid => [Lipoyl-carrier protein E2]-N6-octanoyl-L-lysine. ATP + Octanoic acid + Lipoyl-carrier protein E2 <=> [Lipoyl-carrier protein E2]-N6-octanoyl-L-lysine + AMP + Diphosphate (R12429, EC 6.3.1.20). Catalysed by lipoate---protein ligase: B0X71_05315.
  (R)-Lipoate => Lipoylprotein. ATP + (R)-Lipoate + Glycine cleavage system H <=> Lipoylprotein + AMP + Diphosphate (R12433, EC 6.3.1.20). Catalysed by lipoate---protein ligase: B0X71_05315.
  Dihydrolipoate => Dihydrolipoyl-AMP. ATP + Dihydrolipoate <=> Dihydrolipoyl-AMP + Diphosphate (R12434). Catalysed by lipoate---protein ligase: B0X71_05315.
  (R)-Lipoate => Enzyme N6-(lipoyl)lysine. ATP + (R)-Lipoate + Lipoyl-carrier protein E2 <=> Enzyme N6-(lipoyl)lysine + AMP + Diphosphate (R12449, EC 6.3.1.20). Catalysed by lipoate---protein ligase: B0X71_05315.

Name of this pathway: Lipoic acid metabolism - Planococcus sp. Y42
KEGG pathway pmar00785
Class: Metabolism > Metabolism of cofactors and vitamins

## Modules complete in this genome
  Glycine cleavage system (M00621)
  Pyruvate oxidation, pyruvate => acetyl-CoA (M00307)
  Lipoic acid biosynthesis, animals and bacteria, octanoyl-ACP => dihydrolipoyl-H => dihydrolipoyl-E2 (M00883)
